MapMan bin: Solute transport > primary active transport > P-type ATPase superfamily > P3 family
Species: Brassica napus
Database: MapMan bin assignment (PLAZA 5.0)
Identifier: 24.1.2.3
Parent bin: Solute transport > primary active transport > P-type ATPase superfamily
Child terms with annotated genes: Solute transport > primary active transport > P-type ATPase superfamily > P3 family > P3A-type proton-translocating ATPase (AHA) (36)

Solute transport > primary active transport > P-type ATPase superfamily > P3 family > P3A-type proton-translocating ATPase (AHA) (36):
A01p07940, A02p08560, A02p42450, A03p44720, A03p59550, A03p59570, A04p01680, A06p22850, A06p33050, A07p01680, A07p26770, A07p45050, A08p19370, A08p31010, A09p12140, A09p52580, A09p56250, A10p14840, C01p08870, C02p14310, C02p62370, C03p55570, C03p59430, C03p68380, C03p88830,
C04p32300, C06p29400, C06p53870, C07p03530, C07p57590, C07p57600, C08p17790, C08p35330, C08p39200, C09p14360, C09p49250
